Organism: Aerococcus viridans. Proteins placed by automatic annotation (unreviewed entries).

Member: mannonate dehydratase (EC 4.2.1.8). Genes: uxuA (CJ191_05160, A0A2N6UDU6)
  D-mannonate = 2-dehydro-3-deoxy-D-gluconate + H2O [RHEA:20097]
Member: glucuronate isomerase (EC 5.3.1.12). Genes: uxaC (CJ191_05135, A0A2N6UDR3)
  aldehydo-D-galacturonate = keto-D-tagaturonate [RHEA:27702]
  D-glucuronate = D-fructuronate [RHEA:13049]

Pathway: pentose and glucuronate interconversion (carbohydrate metabolism) in Aerococcus viridans.
